# Valine, leucine and isoleucine degradation - Lepisosteus oculatus (spotted gar)
KEGG pathway loc00280
Organism: Lepisosteus oculatus (spotted gar) (Eukaryotes > Animals > Fishes > other Actinopterygii)
Projected from a reference pathway through KEGG orthologs, so not all of it need apply to this organism.
Class: Metabolism > Amino acid metabolism

## Leucine degradation, leucine => acetoacetate + acetyl-CoA (module M00036, complete in this genome)
(1) L-Leucine <=> 4-Methyl-2-oxopentanoate. L-Leucine + 2-Oxoglutarate <=> 4-Methyl-2-oxopentanoate + L-Glutamate (R01090, EC 2.6.1.42). Catalysed by branched-chain amino acid aminotransferase: bcat1 (102684535).
(2) 4-Methyl-2-oxopentanoate + Enzyme N6-(lipoyl)lysine => [Dihydrolipoyllysine-residue (2-methylpropanoyl)transferase] S-(3-methylbutanoyl)dihydrolipoyllysine. 4-Methyl-2-oxopentanoate + Thiamin diphosphate <=> 3-Methyl-1-hydroxybutyl-ThPP + CO2 (R07601, EC 1.2.4.4). Catalysed by 2-oxoisovalerate dehydrogenase E1 component subunit alpha: bckdha (102688350); 2-oxoisovalerate dehydrogenase E1 component subunit beta: bckdhb (102690048). Then: 3-Methyl-1-hydroxybutyl-ThPP + Enzyme N6-(lipoyl)lysine <=> [Dihydrolipoyllysine-residue (2-methylpropanoyl)transferase] S-(3-methylbutanoyl)dihydrolipoyllysine + Thiamin diphosphate (R07602, EC 1.2.4.4). Catalysed by 2-oxoisovalerate dehydrogenase E1 component subunit alpha: bckdha; 2-oxoisovalerate dehydrogenase E1 component subunit beta: bckdhb.
(3) [Dihydrolipoyllysine-residue (2-methylpropanoyl)transferase] S-(3-methylbutanoyl)dihydrolipoyllysine => 3-Methylbutanoyl-CoA + Enzyme N6-(dihydrolipoyl)lysine. 3-Methylbutanoyl-CoA + Enzyme N6-(dihydrolipoyl)lysine <=> CoA + [Dihydrolipoyllysine-residue (2-methylpropanoyl)transferase] S-(3-methylbutanoyl)dihydrolipoyllysine (R04097, EC 2.3.1.168). Catalysed by 2-oxoisovalerate dehydrogenase E2 component (dihydrolipoyl transacylase): dbt (102683488).
(4) Enzyme N6-(dihydrolipoyl)lysine => Enzyme N6-(lipoyl)lysine. Enzyme N6-(dihydrolipoyl)lysine + NAD+ <=> Enzyme N6-(lipoyl)lysine + NADH + H+ (R07618, EC 1.8.1.4). Catalysed by dihydrolipoyl dehydrogenase: dldh (102692412).
(5) From the product of step 3: 3-Methylbutanoyl-CoA => 3-Methylcrotonyl-CoA. 3-Methylbutanoyl-CoA + FAD <=> 3-Methylcrotonyl-CoA + FADH2 (R04095, EC 1.3.8.4, 1.3.8.7). Catalysed by acyl-CoA dehydrogenase: acadm (102696458); isovaleryl-CoA dehydrogenase: ivd (102695825).
(6) 3-Methylcrotonyl-CoA => 3-Methylglutaconyl-CoA. ATP + 3-Methylcrotonyl-CoA + HCO3- <=> ADP + Orthophosphate + 3-Methylglutaconyl-CoA (R04138, EC 6.4.1.4). Catalysed by 3-methylcrotonyl-CoA carboxylase alpha subunit: mccc1 (102694891); 3-methylcrotonyl-CoA carboxylase beta subunit: 102690218, mccc2 (102694788).
(7) 3-Methylglutaconyl-CoA <=> (S)-3-Hydroxy-3-methylglutaryl-CoA. (S)-3-Hydroxy-3-methylglutaryl-CoA <=> 3-Methylglutaconyl-CoA + H2O (R02085, EC 4.2.1.18). Catalysed by methylglutaconyl-CoA hydratase: auh (102694070).
(8) (S)-3-Hydroxy-3-methylglutaryl-CoA => Acetoacetate. (S)-3-Hydroxy-3-methylglutaryl-CoA <=> Acetyl-CoA + Acetoacetate (R01360, EC 4.1.3.4). Catalysed by hydroxymethylglutaryl-CoA lyase: hmgcl (102684845), hmgcll1 (102687299).

## Propanoyl-CoA metabolism, propanoyl-CoA => succinyl-CoA (module M00741, complete in this genome)
(1) Propanoyl-CoA => (S)-Methylmalonyl-CoA. ATP + Propanoyl-CoA + HCO3- <=> ADP + Orthophosphate + (S)-Methylmalonyl-CoA (R01859, EC 6.4.1.3). Catalysed by propionyl-CoA carboxylase alpha subunit: pcca (102696342); propionyl-CoA carboxylase beta subunit: pccb (102690697).
(2) (S)-Methylmalonyl-CoA <=> (R)-Methylmalonyl-CoA. (R)-Methylmalonyl-CoA <=> (S)-Methylmalonyl-CoA (R02765, EC 5.1.99.1). Catalysed by methylmalonyl-CoA/ethylmalonyl-CoA epimerase: mcee (102690119).
(3) (R)-Methylmalonyl-CoA <=> Succinyl-CoA (R00833, EC 5.4.99.2). Catalysed by methylmalonyl-CoA mutase: mmut (102690985).

## Further reactions
* 3-Methyl-2-oxobutanoic acid + Thiamin diphosphate => 2-Methyl-1-hydroxypropyl-ThPP. 3-Methyl-2-oxobutanoic acid + Thiamin diphosphate <=> 2-Methyl-1-hydroxypropyl-ThPP + CO2 (R07599, EC 1.2.4.4). Catalysed by 2-oxoisovalerate dehydrogenase E1 component subunit alpha: bckdha; 2-oxoisovalerate dehydrogenase E1 component subunit beta: bckdhb.
* 2-Methyl-1-hydroxypropyl-ThPP + Enzyme N6-(lipoyl)lysine <=> [Dihydrolipoyllysine-residue (2-methylpropanoyl)transferase] S-(2-methylpropanoyl)dihydrolipoyllysine + Thiamin diphosphate (R07600, EC 1.2.4.4). Catalysed by 2-oxoisovalerate dehydrogenase E1 component subunit alpha: bckdha; 2-oxoisovalerate dehydrogenase E1 component subunit beta: bckdhb.
* (S)-3-Methyl-2-oxopentanoic acid + Thiamin diphosphate => 2-Methyl-1-hydroxybutyl-ThPP. (S)-3-Methyl-2-oxopentanoic acid + Thiamin diphosphate <=> 2-Methyl-1-hydroxybutyl-ThPP + CO2 (R07603, EC 1.2.4.4). Catalysed by 2-oxoisovalerate dehydrogenase E1 component subunit alpha: bckdha; 2-oxoisovalerate dehydrogenase E1 component subunit beta: bckdhb.
* Enzyme N6-(lipoyl)lysine + 2-Methyl-1-hydroxybutyl-ThPP => [Dihydrolipoyllysine-residue (2-methylpropanoyl)transferase] S-(2-methylbutanoyl)dihydrolipoyllysine + Thiamin diphosphate. 2-Methyl-1-hydroxybutyl-ThPP + Enzyme N6-(lipoyl)lysine <=> [Dihydrolipoyllysine-residue (2-methylpropanoyl)transferase] S-(2-methylbutanoyl)dihydrolipoyllysine + Thiamin diphosphate (R07604, EC 1.2.4.4). Catalysed by 2-oxoisovalerate dehydrogenase E1 component subunit alpha: bckdha; 2-oxoisovalerate dehydrogenase E1 component subunit beta: bckdhb.
* [Dihydrolipoyllysine-residue (2-methylpropanoyl)transferase] S-(2-methylbutanoyl)dihydrolipoyllysine => (S)-2-Methylbutanoyl-CoA + Enzyme N6-(dihydrolipoyl)lysine. (S)-2-Methylbutanoyl-CoA + Enzyme N6-(dihydrolipoyl)lysine <=> CoA + [Dihydrolipoyllysine-residue (2-methylpropanoyl)transferase] S-(2-methylbutanoyl)dihydrolipoyllysine (R03174, EC 2.3.1.168). Catalysed by 2-oxoisovalerate dehydrogenase E2 component (dihydrolipoyl transacylase): dbt.
* (S)-2-Methylbutanoyl-CoA => 2-Methylbut-2-enoyl-CoA. (S)-2-Methylbutanoyl-CoA + Acceptor <=> 2-Methylbut-2-enoyl-CoA + Reduced acceptor (R03172, EC 1.3.8.1, 1.3.8.5, 1.3.8.7). Catalysed by butyryl-CoA dehydrogenase: acads (102695104); acyl-CoA dehydrogenase: acadm; short-chain 2-methylacyl-CoA dehydrogenase: acadsb (102695849).
* 2-Methylbut-2-enoyl-CoA => (2S,3S)-3-Hydroxy-2-methylbutanoyl-CoA. (2S,3S)-3-Hydroxy-2-methylbutanoyl-CoA <=> 2-Methylbut-2-enoyl-CoA + H2O (R04204, EC 4.2.1.17). Catalysed by enoyl-CoA hydratase: echs1 (102693748); enoyl-CoA hydratase / 3-hydroxyacyl-CoA dehydrogenase / 3,2-trans-enoyl-CoA isomerase: ehhadh (102697242); enoyl-CoA hydratase / long-chain 3-hydroxyacyl-CoA dehydrogenase: hadha (102683906).
* (2S,3S)-3-Hydroxy-2-methylbutanoyl-CoA <=> 2-Methylacetoacetyl-CoA. (2S,3S)-3-Hydroxy-2-methylbutanoyl-CoA + NAD+ <=> 2-Methylacetoacetyl-CoA + NADH + H+ (R04203, EC 1.1.1.35). Catalysed by 3-hydroxyacyl-CoA dehydrogenase: hadh (102686410); enoyl-CoA hydratase / 3-hydroxyacyl-CoA dehydrogenase / 3,2-trans-enoyl-CoA isomerase: ehhadh.
* 2-Methylacetoacetyl-CoA => Propanoyl-CoA + Acetyl-CoA. Propanoyl-CoA + Acetyl-CoA <=> CoA + 2-Methylacetoacetyl-CoA (R00927, EC 2.3.1.16). Catalysed by acetyl-CoA acyltransferase 2: acaa2 (102693198); acetyl-CoA acyltransferase: hadhb (102684108); acetyl-CoA acyltransferase 1: acaa1 (102684541).
* Acetyl-CoA <=> Acetoacetyl-CoA. 2 Acetyl-CoA <=> CoA + Acetoacetyl-CoA (R00238, EC 2.3.1.16, 2.3.1.9). Catalysed by acetyl-CoA C-acetyltransferase: acat2 (102693932); acetyl-CoA acyltransferase 2: acaa2; acetyl-CoA acyltransferase: hadhb; acetyl-CoA acyltransferase 1: acaa1.
* Acetyl-CoA + Acetoacetyl-CoA => (S)-3-Hydroxy-3-methylglutaryl-CoA. (S)-3-Hydroxy-3-methylglutaryl-CoA + CoA <=> Acetyl-CoA + H2O + Acetoacetyl-CoA (R01978, EC 2.3.3.10). Catalysed by hydroxymethylglutaryl-CoA synthase: hmgcs1 (102683430).
* [Dihydrolipoyllysine-residue (2-methylpropanoyl)transferase] S-(2-methylpropanoyl)dihydrolipoyllysine => 2-Methylpropanoyl-CoA + Enzyme N6-(dihydrolipoyl)lysine. 2-Methylpropanoyl-CoA + Enzyme N6-(dihydrolipoyl)lysine <=> CoA + [Dihydrolipoyllysine-residue (2-methylpropanoyl)transferase] S-(2-methylpropanoyl)dihydrolipoyllysine (R02662, EC 2.3.1.168). Catalysed by 2-oxoisovalerate dehydrogenase E2 component (dihydrolipoyl transacylase): dbt.
* 2-Methylpropanoyl-CoA => 2-Methylprop-2-enoyl-CoA. 2-Methylpropanoyl-CoA + Acceptor <=> 2-Methylprop-2-enoyl-CoA + Reduced acceptor (R02661, EC 1.3.8.1, 1.3.8.5, 1.3.8.7, 1.3.99.-). Catalysed by butyryl-CoA dehydrogenase: acads; acyl-CoA dehydrogenase: acadm; short-chain 2-methylacyl-CoA dehydrogenase: acadsb; isobutyryl-CoA dehydrogenase: acad8 (102685696).
* 2-Methylprop-2-enoyl-CoA => (S)-3-Hydroxyisobutyryl-CoA. 2-Methylprop-2-enoyl-CoA + H2O <=> (S)-3-Hydroxyisobutyryl-CoA (R04224, EC 4.2.1.17). Catalysed by enoyl-CoA hydratase: echs1; enoyl-CoA hydratase / 3-hydroxyacyl-CoA dehydrogenase / 3,2-trans-enoyl-CoA isomerase: ehhadh; enoyl-CoA hydratase / long-chain 3-hydroxyacyl-CoA dehydrogenase: hadha.
* (S)-3-Hydroxyisobutyryl-CoA => (S)-3-Hydroxyisobutyrate. (S)-3-Hydroxyisobutyryl-CoA + H2O <=> CoA + (S)-3-Hydroxyisobutyrate (R05064, EC 3.1.2.4). Catalysed by 3-hydroxyisobutyryl-CoA hydrolase: hibch (102696002).
* (S)-3-Hydroxyisobutyrate <=> (S)-Methylmalonate semialdehyde. (S)-3-Hydroxyisobutyrate + NAD+ <=> (S)-Methylmalonate semialdehyde + NADH + H+ (R05066, EC 1.1.1.31). Catalysed by 3-hydroxyisobutyrate dehydrogenase: hibadhb (102682991).
* (S)-Methylmalonate semialdehyde => Methylmalonate. (S)-Methylmalonate semialdehyde + NAD+ + H2O <=> Methylmalonate + NADH + H+ (R03869, EC 1.2.1.3). Catalysed by aldehyde dehydrogenase (NAD+): aldh2 (102682944), 102686241, 102686446; aldehyde dehydrogenase family 9 member A1: aldh9a1a.1 (102690012); aldehyde dehydrogenase family 7 member A1: aldh7a1 (102696035).
* Methylmalonate => (R)-Methylmalonyl-CoA. Methylmalonate + CoA + ATP <=> (R)-Methylmalonyl-CoA + AMP + Diphosphate (R03383, EC 6.2.1.-). Catalysed by malonyl-CoA/methylmalonyl-CoA synthetase: acsf3 (102693053).
* (S)-Methylmalonate semialdehyde => Methylmalonate. Methylmalonate + Hydrogen peroxide <=> (S)-Methylmalonate semialdehyde + Oxygen + H2O (R03871, EC 1.2.3.1). Catalysed by aldehyde oxidase: aox6 (102691296), aox5 (102691496).
* 3-Methylcrotonyl-CoA <=> 3-Hydroxyisovaleryl-CoA. 3-Hydroxyisovaleryl-CoA <=> 3-Methylcrotonyl-CoA + H2O (R04137, EC 4.2.1.17). Catalysed by enoyl-CoA hydratase: echs1; enoyl-CoA hydratase / 3-hydroxyacyl-CoA dehydrogenase / 3,2-trans-enoyl-CoA isomerase: ehhadh; enoyl-CoA hydratase / long-chain 3-hydroxyacyl-CoA dehydrogenase: hadha.
* Acetoacetate <=> Acetoacetyl-CoA. Succinyl-CoA + Acetoacetate <=> Succinate + Acetoacetyl-CoA (R00410, EC 2.8.3.5). Catalysed by 3-oxoacid CoA-transferase: oxct1a (102692388).
* Acetoacetate => Acetoacetyl-CoA. ATP + Acetoacetate + CoA <=> AMP + Diphosphate + Acetoacetyl-CoA (R01357, EC 6.2.1.16). Catalysed by acetoacetyl-CoA synthetase: aacs (102691366).
* L-Valine <=> 3-Methyl-2-oxobutanoic acid. L-Valine + 2-Oxoglutarate <=> 3-Methyl-2-oxobutanoic acid + L-Glutamate (R01214, EC 2.6.1.42). Catalysed by branched-chain amino acid aminotransferase: bcat1.
* (R)-3-Amino-2-methylpropanoate <=> 2-Methyl-3-oxopropanoate. (R)-3-Amino-2-methylpropanoate + Pyruvate <=> 2-Methyl-3-oxopropanoate + L-Alanine (R02050, EC 2.6.1.40). Catalysed by alanine-glyoxylate transaminase / (R)-3-amino-2-methylpropionate-pyruvate transaminase: agxt2 (102682826).
* 2-Methyl-3-oxopropanoate => Propanoyl-CoA. 2-Methyl-3-oxopropanoate + CoA + NAD+ <=> Propanoyl-CoA + CO2 + NADH + H+ (R00922, EC 1.2.1.27). Catalysed by malonate-semialdehyde dehydrogenase (acetylating) / methylmalonate-semialdehyde dehydrogenase: aldh6a1 (102693694).
* L-Isoleucine => (S)-3-Methyl-2-oxopentanoic acid. L-Isoleucine + H2O + Oxygen <=> (S)-3-Methyl-2-oxopentanoic acid + Ammonia + Hydrogen peroxide (R02197, EC 1.4.3.2). Catalysed by L-amino-acid oxidase: il4i1 (102691176), 102696231, 102698727.
* L-Isoleucine <=> (S)-3-Methyl-2-oxopentanoic acid. L-Isoleucine + 2-Oxoglutarate <=> (S)-3-Methyl-2-oxopentanoic acid + L-Glutamate (R02199, EC 2.6.1.42). Catalysed by branched-chain amino acid aminotransferase: bcat1.
* L-3-Aminoisobutanoate <=> (S)-Methylmalonate semialdehyde. L-3-Aminoisobutanoate + 2-Oxoglutarate <=> (S)-Methylmalonate semialdehyde + L-Glutamate (R04188, EC 2.6.1.22). Catalysed by 4-aminobutyrate aminotransferase / (S)-3-amino-2-methylpropionate transaminase: abat (102686688).

## Modules complete in this genome
* Leucine degradation, leucine => acetoacetate + acetyl-CoA (M00036)
* Propanoyl-CoA metabolism, propanoyl-CoA => succinyl-CoA (M00741)
